# hspa5
Organism: Xenopus tropicalis

Ligands in cell-cell communication lists:
a2m: listed by ConnectomeDB2025; inferred from the human pair; PMID 12194978, 32541810